Glycine biosynthesis in Cellulomonas aerilata

Class: Amino-acid biosynthesis. Proteins placed by automatic annotation (unreviewed entries).

Sub-pathway: glycine from L-serine
Step 1 of 1: glycine hydroxymethyltransferase (EC 2.1.2.1). Genes: glyA1 (CAE01nite_07260, A0A512D980)
  (6R)-5,10-methylene-5,6,7,8-tetrahydrofolate + glycine + H2O = (6S)-5,6,7,8-tetrahydrofolate + L-serine [RHEA:15481]
